EMBL GEMs Pseudooceanicola atlanticus 22II s11g: Citric Acid Cycle
Organism: Pseudooceanicola atlanticus 22II s11g
11 reactions and 13 genes.
The model file names no subsystems; reactions are grouped by the subsystem or pathway that their identifiers have in BiGG, VMH, KEGG or MetaCyc, so a group may be only a fragment of its pathway.

1. Oxoglutarate dehydrogenase (dihydrolipoamide S-succinyltransferase), EC 2.3.1.61
   Coenzyme A + S Succinyldihydrolipoamide -> Succinyl-CoA + Dihydrolipoamide  (cytosol)
   Genes: odhB

2. Succinyl-CoA synthetase (ADP-forming), EC 6.2.1.5
   ATP + Coenzyme A + Succinate <-> ADP + Phosphate + Succinyl-CoA  (cytosol)
   Genes: sucD and sucC

3. Fumarase, EC 4.2.1.2
   Fumarate + H2O <-> L-Malate  (cytosol)
   Genes: fumC

4. Malate dehydrogenase, EC 1.1.1.37
   L-Malate + Nicotinamide adenine dinucleotide <-> H+ + Nicotinamide adenine dinucleotide - reduced + Oxaloacetate  (cytosol)
   Genes: mdh or WP_081979642.1

5. Citrate synthase, EC 2.3.3.3
   Acetyl-CoA + H2O + Oxaloacetate -> Citrate + Coenzyme A + H+  (cytosol)
   Genes: HF937_RS15595 or HF937_RS01020

6. Aconitase, EC 4.2.1.3
   Citrate <-> Isocitrate  (cytosol)
   Genes: WP_043750909.1

7. Aconitase (half-reaction B, Isocitrate hydro-lyase), EC 4.2.1.3
   Cis-Aconitate + H2O <-> Isocitrate  (cytosol)
   Genes: WP_043750909.1

8. Isocitrate dehydrogenase (NADP), EC 1.1.1.42
   Isocitrate + Nicotinamide adenine dinucleotide phosphate <-> 2-Oxoglutarate + CO2 + Nicotinamide adenine dinucleotide phosphate - reduced  (cytosol)
   Genes: HF937_RS17390 or HF937_RS20220

9. Aconitase (half-reaction A, Citrate hydro-lyase), EC 4.2.1.3
   Citrate <-> Cis-Aconitate + H2O  (cytosol)
   Genes: WP_043750909.1

10. Citrate lyase, EC 4.1.3.6
   Citrate -> Acetate + Oxaloacetate  (cytosol)
   Genes: WP_043748702.1

11. Succinate dehydrogenase, EC 1.3.5.1
   Flavin adenine dinucleotide reduced + Fumarate -> Flavin adenine dinucleotide oxidized + Succinate  (cytosol)
   Genes: HF937_RS16975